Organism: Digitaria exilis
Source: MapMan bin assignment (PLAZA 5.0)

Genes assigned to this bin (3):
- Dexi2A01G0002120
- Dexi9B01G0010320
- Dexi2B01G0002090

MapMan bin: Chromatin organisation > DNA methylation > RNA-independent DNA methylation > chromatin remodeling factor (DDM1)
Identifier: 12.5.2.1
Parent bin: Chromatin organisation > DNA methylation > RNA-independent DNA methylation
